Organism: Mus musculus
Source: Rat Genome Database Pathway Ontology annotations
Evidence codes: ISO sequence orthology

Genes annotated directly: ISO from SMPDB (30):
- Adra1a (adrenergic receptor, alpha 1a)
- Atp1a1 (ATPase, Na+/K+ transporting, alpha 1 polypeptide)
- Atp1a2 (ATPase, Na+/K+ transporting, alpha 2 polypeptide)
- Atp1a3 (ATPase, Na+/K+ transporting, alpha 3 polypeptide)
- Atp1a4 (ATPase, Na+/K+ transporting, alpha 4 polypeptide)
- Atp1b1 (ATPase, Na+/K+ transporting, beta 1 polypeptide)
- Atp1b2 (ATPase, Na+/K+ transporting, beta 2 polypeptide)
- Atp1b3 (ATPase, Na+/K+ transporting, beta 3 polypeptide)
- Atp1b4 (ATPase Na+/K+ transporting, beta 4 polypeptide)
- Cacna1a (calcium channel, voltage-dependent, P/Q type, alpha 1A subunit)
- Cacna2d2 (calcium channel, voltage-dependent, alpha 2/delta subunit 2)
- Cacnb1 (calcium channel, voltage-dependent, beta 1 subunit)
- Chrna4 (cholinergic receptor, nicotinic, alpha polypeptide 4)
- Chrnb2 (cholinergic receptor nicotinic beta 2 subunit)
- Drd1 (dopamine receptor D1)
- Fxyd2 (FXYD domain-containing ion transport regulator 2)
- Grin1 (glutamate receptor, ionotropic, NMDA1 (zeta 1))
- Grin2a (glutamate receptor, ionotropic, NMDA2A (epsilon 1))
- Grin3a (glutamate receptor ionotropic, NMDA3A)
- Htr1a (5-hydroxytryptamine (serotonin) receptor 1A)
- Kcnd2 (potassium voltage-gated channel, Shal-related family, member 2)
- Kcnip2 (Kv channel-interacting protein 2)
- Oprm1 (opioid receptor, mu 1)
- Pcsk2 (proprotein convertase subtilisin/kexin type 2)
- Pomc (pro-opiomelanocortin-alpha)
- Scn10a (sodium channel, voltage-gated, type X, alpha)
- Scn1b (sodium channel, voltage-gated, type I, beta)
- Slc6a2 (solute carrier family 6 (neurotransmitter transporter, noradrenalin), member 2)
- Slc6a3 (solute carrier family 6 (neurotransmitter transporter, dopamine), member 3)
- Slc6a4 (solute carrier family 6 (neurotransmitter transporter, serotonin), member 4)

Pathway: levorphanol pharmacodynamics pathway
The pathway of levorphanol-target interaction and of the biochemical or physiological responses to drug. The drug acts primarily as a mu-receptor agonist, but it can be an agonist or antagonist for several other receptors. Genetic variations can cause differences in the response of the organism to the drug.
Identifier: PW:0002556
Parent terms: is a levorphanol drug pathway
